Archaeosine-tRNA biosynthesis in Halorubrum tebenquichense DSM 14210

Class: tRNA modification. Proteins placed by automatic annotation (unreviewed entries).

Member: tRNA-guanine(15) transglycosylase (EC 2.4.2.48). Genes: tgtA (C472_03978, M0DV89)
  guanosine(15) in tRNA + 7-cyano-7-carbaguanine = 7-cyano-7-carbaguanosine(15) in tRNA + guanine [RHEA:43164]
Other members. Genes: C472_03553 (M0DYA1)
